Organism: Alistipes indistinctus YIT 12060
Category: Metabolite Pathway / Metabolic
Propagated by homology from SMP0002070

Summary:
The enzymes involved in the decarboxylation of succinate to propionate are encoded in the Escherichia coli operon. A CoA transferase reaction is catalyzed by YgfH with succinyl CoA and propionyl CoA donating and succinate and propionate accepting. Sbm, sleeping beauty mutase or methylmalonyl-CoA mutase, is an apoenzyme that is activated by binding of adenosylcobalamin. Sbm catalyzes the methylmalonyl CoA mutase reaction. The metabolic function if this pathway is still unknown.

Compounds and other labels in the diagram:
Adenosylcobalamin; Carbon dioxide; Hydrogen Ion; Propionic acid; Propionyl-CoA; Protein; R-Methylmalonyl-CoA; Succinic acid; Succinyl-CoA

Reactions among these elements:
1. Succinyl-CoA <=> R-Methylmalonyl-CoA; enzyme: methylmalonyl-CoA mutase

Pathway: Conversion of Succinate to Propanoate (SMP0331438, PW337135)